Organism: Sulfurifustis variabilis. Proteins placed by automatic annotation (unreviewed entries).

Sub-pathway: chorismate from D-erythrose 4-phosphate and phosphoenolpyruvate
Step 1 of 7: 3-deoxy-7-phosphoheptulonate synthase (EC 2.5.1.54). Genes: SVA_1081 (A0A1B4V2B2)
  D-erythrose 4-phosphate + phosphoenolpyruvate + H2O = 7-phospho-2-dehydro-3-deoxy-D-arabino-heptonate + phosphate [RHEA:14717]
Step 2 of 7: 3-dehydroquinate synthase (EC 4.2.3.4). Genes: aroB (SVA_0055, A0A1B4VCN7)
  7-phospho-2-dehydro-3-deoxy-D-arabino-heptonate = 3-dehydroquinate + phosphate [RHEA:21968]
Step 3 of 7: 3-dehydroquinate dehydratase (EC 4.2.1.10). Genes: aroQ (SVA_3825, A0A1B4V9V4)
  3-dehydroquinate = 3-dehydroshikimate + H2O [RHEA:21096]
Step 4 of 7: shikimate dehydrogenase (NADP(+)) (EC 1.1.1.25). Genes: aroE (SVA_0126, A0A1B4UZW8)
  shikimate + NADP(+) = 3-dehydroshikimate + NADPH + H(+) [RHEA:17737]
Step 5 of 7: shikimate kinase (EC 2.7.1.71). Genes: aroK (SVA_0054, A0A1B4UZR0)
  shikimate + ATP = 3-phosphoshikimate + ADP + H(+) [RHEA:13121]
Step 6 of 7: 3-phosphoshikimate 1-carboxyvinyltransferase (EC 2.5.1.19). Genes: aroA (SVA_2071, A0A1B4V505)
  3-phosphoshikimate + phosphoenolpyruvate = 5-O-(1-carboxyvinyl)-3-phosphoshikimate + phosphate [RHEA:21256]
Step 7 of 7: chorismate synthase (EC 4.2.3.5). Genes: aroC (SVA_1284, A0A1B4V2T5)
  5-O-(1-carboxyvinyl)-3-phosphoshikimate = chorismate + phosphate [RHEA:21020]

Pathway: chorismate biosynthesis (metabolic intermediate biosynthesis) in Sulfurifustis variabilis.
